Hopanoid biosynthesis in Caballeronia sordidicola

Class: Secondary metabolite biosynthesis. Proteins placed by automatic annotation (unreviewed entries).

Other members. Genes: AWB64_01411 (A0A158FKI2), BSU04_24715 (A0A226WXT6), PAMC26510_11370 (A0A242MZY7)
